Pathway: Nucleotide excision repair - Metamycoplasma canadense
KEGG pathway mcan03420
Organism: Metamycoplasma canadense (Prokaryotes > Bacteria > Mycoplasmatota > Metamycoplasma)
Derived from the reference map by orthology, which does not show that the pathway is active here.
Only part of this genome's gene assignments is listed here.
Class: Genetic Information Processing > Replication and repair

Genes
lig (MCAN360_0028): DNA ligase (NAD+) [K01972; EC 6.5.1.2]
uvrD (MCAN360_0150): ATP-dependent DNA helicase UvrD/PcrA/SRS2 [K03657; EC 5.6.2.4]
uvrA (MCAN360_0709): excinuclease ABC subunit A [K03701]
uvrB (MCAN360_0101): excinuclease ABC subunit B [K03702]
uvrC (MCAN360_0393): excinuclease ABC subunit C [K03703]
